GDP-L-fucose biosynthesis via de novo pathway in Geobacter sulfurreducens PCA

Class: Nucleotide-sugar biosynthesis. Proteins placed by automatic annotation (unreviewed entries).

Sub-pathway: GDP-L-fucose from GDP-alpha-D-mannose
Step 2 of 2: GDP-L-fucose synthase (EC 1.1.1.271). Genes: fcl (GSU0627, Q74FI1)
  GDP-beta-L-fucose + NADP(+) = GDP-4-dehydro-alpha-D-rhamnose + NADPH + H(+) [RHEA:18885]
